A KEGG organism pathway
Organism: Paenibacillus graminis (Prokaryotes > Bacteria > Bacilli > Paenibacillus)
Derived from the reference map by orthology, which does not show that the pathway is active here.

Reaction sequence 1 (genes listed for only part of it)
1. D-Glucose 1-phosphate => UDP-glucose. UTP + D-Glucose 1-phosphate <=> Diphosphate + UDP-glucose (R00289, EC 2.7.7.9). Catalysed by UTP--glucose-1-phosphate uridylyltransferase: PGRAT_03270, PGRAT_05570, PGRAT_29670.
2. UDP-glucose => Amylose. Reaction R00292. No gene is listed for this step.
3. From the substrate of step 1: D-Glucose 1-phosphate => ADP-glucose. ATP + D-Glucose 1-phosphate <=> Diphosphate + ADP-glucose (R00948, EC 2.7.7.27). Catalysed by glucose-1-phosphate adenylyltransferase: glgC (PGRAT_03290), PGRAT_03295, glgC (PGRAT_17185).
4. ADP-glucose => Amylose. ADP-glucose + Amylose <=> ADP + Amylose (R02421, EC 2.4.1.21). Catalysed by starch synthase: PGRAT_17175.
5. Amylose <=> Starch (R02110, EC 2.4.1.18). Catalysed by 1,4-alpha-glucan branching enzyme: PGRAT_17180.

Reaction sequence 2
1. Starch => D-Glucose 1-phosphate. Starch + Orthophosphate <=> Amylose + D-Glucose 1-phosphate (R02111, EC 2.4.1.1). Catalysed by glycogen phosphorylase: PGRAT_03300, PGRAT_04855; pullulanase: PGRAT_02040.
2. D-Glucose 1-phosphate <=> D-Glucose 6-phosphate (R08639, EC 5.4.2.2). Catalysed by phosphoglucomutase: PGRAT_30090.

Further reactions
* D-Glucose => D-Glucose 6-phosphate. ATP + D-Glucose <=> ADP + D-Glucose 6-phosphate (R00299, EC 2.7.1.2). Catalysed by glucokinase: PGRAT_00845.
* beta-D-Glucose 1-phosphate <=> D-Glucose 6-phosphate (R11310, EC 5.4.2.6). Catalysed by beta-phosphoglucomutase: PGRAT_10175, PGRAT_22015, PGRAT_30985.
* D-Glucose 6-phosphate <=> D-Fructose 6-phosphate (R00771, EC 5.3.1.9). Catalysed by glucose-6-phosphate isomerase: PGRAT_07010.
* alpha,alpha'-Trehalose 6-phosphate => D-Glucose + D-Glucose 6-phosphate. H2O + alpha,alpha'-Trehalose 6-phosphate <=> D-Glucose + D-Glucose 6-phosphate (R00837, EC 3.2.1.93). Catalysed by trehalose-6-phosphate hydrolase: PGRAT_15915.
* alpha,alpha-Trehalose => alpha,alpha'-Trehalose 6-phosphate. alpha,alpha-Trehalose + Protein N(pi)-phospho-L-histidine <=> alpha,alpha'-Trehalose 6-phosphate + Protein histidine (R02780, EC 2.7.1.201). Catalysed by sugar PTS system EIIA component: PGRAT_14760, PGRAT_22915; trehalose PTS system EIIBC or EIIBCA component: PGRAT_15920.
* alpha-Maltose 1-phosphate => Amylose. alpha-Maltose 1-phosphate + Amylose(n) <=> Orthophosphate + Amylose(n+2) (R09994, EC 2.4.99.16). Catalysed by starch synthase (maltosyl-transferring): PGRAT_22815.
* Cellobiose => D-Glucose. Cellobiose + H2O <=> 2 D-Glucose (R00306, EC 3.2.1.21). Catalysed by beta-glucosidase: PGRAT_01265, PGRAT_04725, PGRAT_06370, PGRAT_08785, PGRAT_08800, PGRAT_14265, PGRAT_23785.
* Cellobiose => D-Glucose 1-phosphate + D-Glucose. Cellobiose + Orthophosphate <=> D-Glucose 1-phosphate + D-Glucose (R00952, EC 2.4.1.20). Catalysed by cellobiose phosphorylase: PGRAT_12990, PGRAT_28450.
* 6-Phospho-beta-D-glucosyl-(1,4)-D-glucose => D-Glucose 6-phosphate + D-Glucose. 6-Phospho-beta-D-glucosyl-(1,4)-D-glucose + H2O <=> D-Glucose + D-Glucose 6-phosphate (R00839, EC 3.2.1.86). Catalysed by 6-phospho-beta-glucosidase: PGRAT_01420, PGRAT_11140; 6-phospho-beta-glucosidase: PGRAT_10340, PGRAT_12275.
* Cellulose => Cellodextrin. Cellulose + H2O <=> Cellulose + Cellodextrin (R11307, EC 3.2.1.4). Catalysed by endoglucanase: PGRAT_12690, PGRAT_15895, PGRAT_25315.
* Cellodextrin => Cellobiose + D-Glucose. Cellodextrin + (n-2) H2O <=> (n-2) D-Glucose + Cellobiose (R02887, EC 3.2.1.21). Catalysed by beta-glucosidase: PGRAT_01265, PGRAT_04725, PGRAT_06370, PGRAT_08785, PGRAT_08800, PGRAT_14265, PGRAT_23785.
* Cellodextrin <=> Cellobiose (R11308, EC 3.2.1.4). Catalysed by endoglucanase: PGRAT_12690, PGRAT_15895, PGRAT_25315.
* Starch <=> Dextrin + Maltose (R02112, EC 3.2.1.133). Catalysed by cyclomaltodextrinase / maltogenic alpha-amylase / neopullulanase: PGRAT_10200, PGRAT_17170, PGRAT_27210, PGRAT_28260.
* Maltose => D-Glucose. Maltose + H2O <=> 2 D-Glucose (R00028, EC 3.2.1.20). Catalysed by alpha-glucosidase: PGRAT_02930.
* Maltose => D-Glucose + beta-D-Glucose 1-phosphate. Maltose + Orthophosphate <=> D-Glucose + beta-D-Glucose 1-phosphate (R01555, EC 2.4.1.8). Catalysed by maltose phosphorylase: PGRAT_10170, PGRAT_22025.
* Maltose => Maltose 6'-phosphate. Protein N(pi)-phospho-L-histidine + Maltose <=> Protein histidine + Maltose 6'-phosphate (R04111, EC 2.7.1.208). Catalysed by sugar PTS system EIIA component: PGRAT_14760, PGRAT_22915.
* Dextrin => D-Glucose. Dextrin + H2O <=> D-Glucose + Dextrin (R01791, EC 3.2.1.10). Catalysed by oligo-1,6-glucosidase: PGRAT_06310, PGRAT_10160, PGRAT_26365.
* Starch <=> Cyclomaltodextrin (R11260, EC 2.4.1.19). Catalysed by cyclomaltodextrin glucanotransferase: PGRAT_15105.
* Cyclomaltodextrin => Maltodextrin. Cyclomaltodextrin + H2O <=> Maltodextrin (R03122, EC 3.2.1.54). Catalysed by cyclomaltodextrinase / maltogenic alpha-amylase / neopullulanase: PGRAT_10200, PGRAT_17170, PGRAT_27210, PGRAT_28260.
* Maltodextrin => Maltose. Maltodextrin + H2O <=> Maltose (R11262, EC 3.2.1.133). Catalysed by cyclomaltodextrinase / maltogenic alpha-amylase / neopullulanase: PGRAT_10200, PGRAT_17170, PGRAT_27210, PGRAT_28260.
* Sucrose => D-Glucose + D-Fructose. Sucrose + H2O <=> D-Fructose + D-Glucose (R00801, EC 3.2.1.10, 3.2.1.20). Catalysed by oligo-1,6-glucosidase: PGRAT_06310, PGRAT_10160, PGRAT_26365; alpha-glucosidase: PGRAT_02930.
* D-Fructose => D-Fructose 6-phosphate. ATP + D-Fructose <=> ADP + D-Fructose 6-phosphate (R00760, EC 2.7.1.4). Catalysed by fructokinase: PGRAT_08545, PGRAT_09885.
* Sucrose => Sucrose 6-phosphate. Sucrose + Protein N(pi)-phospho-L-histidine <=> Sucrose 6-phosphate + Protein histidine (R00811, EC 2.7.1.211). Catalysed by sucrose PTS system EIIBCA or EIIBC component: PGRAT_22930, PGRAT_31820.
* Dextran <=> Isomaltose (R11309, EC 3.2.1.11). Catalysed by dextranase: PGRAT_08010.
* Isomaltose => D-Glucose. Isomaltose + H2O <=> alpha-D-Glucose + D-Glucose (R01718, EC 3.2.1.10). Catalysed by oligo-1,6-glucosidase: PGRAT_06310, PGRAT_10160, PGRAT_26365.
* Sucrose => Levan + D-Glucose. D-Glucose + Levan <=> Sucrose + Levan (R05140, EC 2.4.1.10). Catalysed by levansucrase: PGRAT_31830.
* Levan <=> Levanbiose (R11311, EC 3.2.1.65). Catalysed by levanase: PGRAT_31835.
* beta-D-Glucoside => D-Glucose. beta-D-Glucoside + H2O <=> D-Glucose + ROH (R03527, EC 3.2.1.21). Catalysed by beta-glucosidase: PGRAT_01265, PGRAT_04725, PGRAT_06370, PGRAT_08785, PGRAT_08800, PGRAT_14265, PGRAT_23785.

This pathway is Starch and sucrose metabolism - Paenibacillus graminis.
KEGG pathway pgm00500
Class: Metabolism > Carbohydrate metabolism

Modules complete in this genome
* Glycogen biosynthesis, glucose-1P => glycogen/starch (M00854)
